DUMP biosynthesis in Athelia psychrophila

Class: Pyrimidine metabolism. Proteins placed by automatic annotation (unreviewed entries).

Sub-pathway: dUMP from dCTP (dUTP route)
Step 2 of 2: dUTP diphosphatase (EC 3.6.1.23). Genes: FIBSPDRAFT_898437 (A0A166AY28)
  dUTP + H2O = dUMP + diphosphate + H(+) [RHEA:10248]
